Organism: Capsicum annuum
Source: MapMan bin assignment (PLAZA 5.0)

Genes assigned to this bin (1):
- CAN.G862.66

MapMan bin: Multi-process regulation > ppGpp (hyperphosphorylated guanylate) signalling > ppGpp hydrolase (RSH1)
Identifier: 27.13.3
Parent bin: Multi-process regulation > ppGpp (hyperphosphorylated guanylate) signalling
